Phenylalanine metabolism in Corynebacterium macginleyi
Subsystem of 38290.32 (emmamglass/ProbioticsAndWomensHealth), a genome-scale metabolic model of Corynebacterium macginleyi. It holds 11 reactions and 17 genes.
The model file names no subsystems; reactions are grouped by the subsystem or pathway that their identifiers have in BiGG, VMH, KEGG or MetaCyc, so a group may be only a fragment of its pathway.
Identifiers like rhv:BA939_24915 are KEGG genes, often of other species, which seem to stand in for this genome's matching genes.

- Hippurate + H2O ⇌ Glycine + Benzoate in the cytosol. N-Benzoylglycine amidohydrolase (EC 3.5.1.32), encoded by rhv:BA939_24915 or byi:BYI23_B013260.
- NADH + Acetate + 2 H+ + Benzoate ⇌ (E)-Cinnamate + 2 H2O + NAD in the cytosol. rxn01039, no gene assigned.
- NADPH + O2 + H+ + Benzoate → H2O + NADP + SALC in the cytosol. benzoate,NADPH:oxygen oxidoreductase (2-hydroxylating) (EC 1.14.13.-), no gene assigned.
- 2-Phenylacetamide + H2O + H+ ⇌ NH3 + PACT in the cytosol. 2-phenylacetamide amidohydrolase (EC 3.5.1.4), encoded by csp:WM42_1617 or lagg:B0E33_10030 or vei:Veis_0353.
- PACT + ATP + CoA → PPi + AMP + 2 H+ + Phenylacetyl-CoA in the cytosol. Phenylacetate-Coa Ligase (EC 6.2.1.30), encoded by dalk:DSCA_28400 or dwd:DSCW_47150 or dov:DSCO28_35770 or dba:Dbac_1405.
- Phenylacetyl-CoA + NADPH + O2 + H+ → 2-(1,2-Epoxy-1,2-dihydrophenyl)acetyl-CoA + H2O + NADP in the cytosol. Phenylacetyl-Coa:Oxygen Oxidoreductase (1,2-Epoxidizing) (EC 1.14.13.149), encoded by psyh:D0S48_01780 or gmc:GY4MC1_1487.
- H2O + 2 Chinone + Phenylacetyl-CoA ⇌ Phenylglyoxylyl-CoA + 2 Quinol in the cytosol. phenylacetyl-CoA:quinone oxidoreductase (EC 1.17.5.1), encoded by azd:CDA09_15515.
- H2O + Phenylglyoxylyl-CoA → Benzoylformate + CoA + H+ in the cytosol. phenylglyoxylyl-CoA hydrolase (EC 3.1.2.25), encoded by azd:CDA09_15515.
- Caffeoyl-CoA + S-Adenosyl-L-methionine ⇌ Feruloyl-CoA + S-Adenosyl-homocysteine + H+ in the cytosol. Caffeoyl-CoA O-methyltransferase (EC 2.1.1.104), encoded by mmw:Mmwyl1_2374.
- (3S)-3-Hydroxyadipyl-CoA ⇌ 5-Carboxy-2-pentenoyl-CoA + H2O in the cytosol. 2,3-Dehydroadipyl-Coa Hydratase (EC 4.2.1.17), encoded by dex:HWD60_13890 or ccj:UL81_03965.
- L-Glutamate + Phenylpyruvate ⇌ 2-Oxoglutarate + L-Phenylalanine in the cytosol. Phenylalanine Transaminase (EC 2.6.1.1, 2.6.1.5, 2.6.1.57), encoded by cstr:CBE89_00260 or cfc:CFLV_08045.

Genes: psyh:D0S48_01780, gmc:GY4MC1_1487, rhv:BA939_24915, byi:BYI23_B013260, dalk:DSCA_28400, dwd:DSCW_47150, dov:DSCO28_35770, dba:Dbac_1405, csp:WM42_1617, lagg:B0E33_10030, vei:Veis_0353, mmw:Mmwyl1_2374, azd:CDA09_15515, dex:HWD60_13890, ccj:UL81_03965, cstr:CBE89_00260, cfc:CFLV_08045